Protein biosynthesis > ribosome biogenesis > large ribosomal subunit (LSU) > LSU processome > pre-60S ribosomal subunit nuclear export > ATP-dependent export factor (MDN1)
Coffea canephora, MapMan bin assignment (PLAZA 5.0)

Identifier: 17.1.2.2.2.4
Parent bin: Protein biosynthesis > ribosome biogenesis > large ribosomal subunit (LSU) > LSU processome > pre-60S ribosomal subunit nuclear export

Genes assigned to this bin (1):
- Cc04_g01520
